FMN biosynthesis in Dyella monticola

Class: Cofactor biosynthesis. Proteins placed by automatic annotation (unreviewed entries).

Sub-pathway: FMN from riboflavin (ATP route)
Step 1 of 1: riboflavin kinase (EC 2.7.1.26); FAD synthase (EC 2.7.7.2). Genes: DWU98_14335 (A0A370WWW9)
  riboflavin + ATP = FMN + ADP + H(+) [RHEA:14357]
  FMN + ATP + H(+) = FAD + diphosphate [RHEA:17237]
